Phospholipid metabolism in Geodermatophilus siccatus

Class: Lipid metabolism. Proteins placed by automatic annotation (unreviewed entries).

Other members. Genes: SAMN05660642_00840 (A0A1G9MZU1), SAMN05660642_04012 (A0A1G9YK55)
